Pathway: beta-Alanine metabolism - Dermatobacter hominis
KEGG pathway dhi00410
Organism: Dermatobacter hominis (Prokaryotes > Bacteria > Actinomycetota > Dermatobacter)
Derived from the reference map by orthology, which does not show that the pathway is active here.
Class: Metabolism > Metabolism of other amino acids

Reactions:
- Propenoyl-CoA <=> 3-Hydroxypropionyl-CoA. 3-Hydroxypropionyl-CoA <=> Propenoyl-CoA + H2O (R03045, EC 4.2.1.17). Catalysed by enoyl-CoA hydratase: LH044_04725, LH044_06350, LH044_09100.
- 3-Oxopropanoate => Acetyl-CoA. 3-Oxopropanoate + CoA + NAD+ <=> Acetyl-CoA + CO2 + NADH + H+ (R00705, EC 1.2.1.18, 1.2.1.27). Catalysed by malonate-semialdehyde dehydrogenase (acetylating) / methylmalonate-semialdehyde dehydrogenase: LH044_20890.
- 3-Oxopropanoate => Acetyl-CoA. 3-Oxopropanoate + CoA + NADP+ <=> Acetyl-CoA + CO2 + NADPH + H+ (R00706, EC 1.2.1.18). Catalysed by malonate-semialdehyde dehydrogenase (acetylating) / methylmalonate-semialdehyde dehydrogenase: LH044_20890.
- beta-Alanine <=> 3-Oxopropanoate. beta-Alanine + 2-Oxoglutarate <=> 3-Oxopropanoate + L-Glutamate (R00908, EC 2.6.1.19, 2.6.1.55). Catalysed by 4-aminobutyrate aminotransferase: LH044_13165; taurine---2-oxoglutarate transaminase: LH044_18735.
- beta-Alanine => Pantothenate. ATP + (R)-Pantoate + beta-Alanine <=> AMP + Diphosphate + Pantothenate (R02473, EC 6.3.2.1). Catalysed by pantoate--beta-alanine ligase: panC (LH044_14030).
- L-Aspartate => beta-Alanine. L-Aspartate <=> beta-Alanine + CO2 (R00489, EC 4.1.1.11, 4.1.1.15). Catalysed by aspartate 1-decarboxylase: LH044_15960; glutamate decarboxylase: LH044_05445.
- Malonyl-CoA => Acetyl-CoA. Malonyl-CoA <=> Acetyl-CoA + CO2 (R00233, EC 4.1.1.9). Catalysed by malonyl-CoA decarboxylase: LH044_21575.
- 5,6-Dihydrouracil <=> 3-Ureidopropionate. 5,6-Dihydrouracil + H2O <=> 3-Ureidopropionate (R02269, EC 3.5.2.2). Catalysed by dihydropyrimidinase: hydA (LH044_19435).
- 3-Ureidopropionate <=> beta-Alanine. 3-Ureidopropionate + H2O <=> beta-Alanine + CO2 + Ammonia (R00905, EC 3.5.1.6). Catalysed by beta-ureidopropionase / N-carbamoyl-L-amino-acid hydrolase: LH044_07570.
- 3-Aminopropanal => beta-Alanine. 3-Aminopropanal + NAD+ + H2O <=> beta-Alanine + NADH + H+ (R00904, EC 1.2.1.3). Catalysed by aldehyde dehydrogenase (NAD+): LH044_03595, LH044_07625, LH044_10410, LH044_18855.
- 4-Aminobutyraldehyde => 4-Aminobutanoate. 4-Aminobutyraldehyde + NAD+ + H2O <=> 4-Aminobutanoate + NADH + H+ (R02549, EC 1.2.1.19, 1.2.1.3). Catalysed by aldehyde dehydrogenase (NAD+): LH044_03595, LH044_07625, LH044_10410, LH044_18855; aminobutyraldehyde dehydrogenase: LH044_09050, LH044_19175.
- 1,3-Diaminopropane => 3-Aminopropanal. 1,3-Diaminopropane + Oxygen + H2O <=> 3-Aminopropanal + Ammonia + Hydrogen peroxide (R03139, EC 1.4.3.21). Catalysed by primary-amine oxidase: LH044_17025.

Compounds on the reference map, across all species:
Acetyl-CoA; L-Aspartate; Malonyl-CoA; beta-Alanine; Propanoyl-CoA; Uracil; L-Histidine; 3-Oxopropanoate; Spermidine; 4-Aminobutanoate; Malonate; Carnosine; 5,6-Dihydrouracil; 4-Aminobutyraldehyde; Spermine; Propynoate; Pantothenate; Propenoyl-CoA; 1,3-Diaminopropane; 3-Hydroxypropanoate; N-Acetyl-beta-alanine; beta-Alanyl-N(pi)-methyl-L-histidine; beta-Alanyl-CoA; 3-Ureidopropionate; D-4'-Phosphopantothenate; Quinolinate; beta-Alanyl-L-arginine; beta-Alanyl-L-lysine; 3-Aminopropanal; 3-Hydroxypropionyl-CoA; beta-Nitropropanoate; 3-Aminopropiononitrile

Related pathways:
- Fatty acid biosynthesis; Pyrimidine metabolism; Alanine, aspartate and glutamate metabolism; Arginine and proline metabolism; Cyanoamino acid metabolism; Propanoate metabolism; Pantothenate and CoA biosynthesis
